# CAPN1
Organism: Homo sapiens
Evidence: text mining, prediction, high-throughput screens or automatic expansion of pathway diagrams; not curated as such by hand
Identifier: P07384
Protein name: Calpain-1 catalytic subunit

Text-mined or predicted regulation:
CSNK1A1 (Casein kinase I isoform alpha) acts on CAPN1 [NetworKIN; PMID 17570479]
RPS6KA3 (Ribosomal protein S6 kinase alpha-3) acts on CAPN1 [NetworKIN; PMID 17570479]
FOSB+JUN complex induces transcription of CAPN1 [ExTRI; PMID 8267594]
FOSB+JUNB complex induces transcription of CAPN1 [ExTRI; PMID 8267594]
FOSB+JUND complex induces transcription of CAPN1 [ExTRI; PMID 8267594]
FOSL1+JUN complex induces transcription of CAPN1 [ExTRI; PMID 8267594]
FOSL1+JUNB complex induces transcription of CAPN1 [ExTRI; PMID 8267594]
FOSL1+JUND complex induces transcription of CAPN1 [ExTRI; PMID 8267594]
FOSL2+JUN complex induces transcription of CAPN1 [ExTRI; PMID 8267594]
FOSL2+JUNB complex induces transcription of CAPN1 [ExTRI; PMID 8267594]
FOSL2+JUND complex induces transcription of CAPN1 [ExTRI; PMID 8267594]
FOS+JUN complex induces transcription of CAPN1 [ExTRI; PMID 8267594]
FOS+JUNB complex induces transcription of CAPN1 [ExTRI; PMID 8267594]
FOS+JUND complex induces transcription of CAPN1 [ExTRI; PMID 8267594]
JUN complex induces transcription of CAPN1 [ExTRI; PMID 8267594]
JUNB complex induces transcription of CAPN1 [ExTRI; PMID 8267594]
JUNB+JUND complex induces transcription of CAPN1 [ExTRI; PMID 8267594]
JUND complex induces transcription of CAPN1 [ExTRI; PMID 8267594]
JUN+JUNB complex induces transcription of CAPN1 [ExTRI; PMID 8267594]
JUN+JUND complex induces transcription of CAPN1 [ExTRI; PMID 8267594]
Transcription factors without a cited paper, each regulates transcription of CAPN1: CEBPA, CTCF, EGR1, ETS1, FOS, FOXA1, GATA3, SOX2, STAT1, TFAP2C [PAZAR, DoRothEA confidence D]; E2F1 [ARACNe-GTEx, PAZAR, DoRothEA confidence D]; GATA2, ZNF263 [HOCOMOCO, PAZAR, DoRothEA confidence C]; KLF5, RARA, SATB1, ZHX1, ZNF740 [ReMap, DoRothEA confidence D]
Phosphorylation at Ser78 by CSNK1A1 [KEA; PMID 17570479]
Phosphorylation at Thr80 by PRKCA [KEA; PMID 17570479]
Phosphorylation at Thr362 by PRKCA [KEA; PMID 17570479]
Phosphorylation at Ser379 by RPS6KA3 [KEA; PMID 17570479]